Organism: Streptantibioticus cattleyicolor NRRL 8057 = DSM 46488. Proteins placed by automatic annotation (unreviewed entries).

Sub-pathway: 4-amino-2-methyl-5-diphosphomethylpyrimidine from 5-amino-1-(5-phospho-D-ribosyl)imidazole
Step 2 of 3: hydroxymethylpyrimidine kinase (EC 2.7.1.49); phosphooxymethylpyrimidine kinase (EC 2.7.4.7). Genes: SCATT_43870 (F8JSM7)
  4-amino-5-hydroxymethyl-2-methylpyrimidine + ATP = 4-amino-2-methyl-5-(phosphooxymethyl)pyrimidine + ADP + H(+) [RHEA:23096]
  4-amino-2-methyl-5-(phosphooxymethyl)pyrimidine + ATP = 4-amino-2-methyl-5-(diphosphooxymethyl)pyrimidine + ADP [RHEA:19893]

Sub-pathway: thiamine phosphate from 4-amino-2-methyl-5-diphosphomethylpyrimidine and 4-methyl-5-(2-phosphoethyl)-thiazole
Step 1 of 1: thiamine phosphate synthase (EC 2.5.1.3). Genes: thiE (SCATT_12250, F8K0T2)
  2-(2-carboxy-4-methylthiazol-5-yl)ethyl phosphate + 4-amino-2-methyl-5-(diphosphooxymethyl)pyrimidine + 2 H(+) = thiamine phosphate + CO2 + diphosphate [RHEA:47848]
  2-[(2R,5Z)-2-carboxy-4-methylthiazol-5(2H)-ylidene]ethyl phosphate + 4-amino-2-methyl-5-(diphosphooxymethyl)pyrimidine + 2 H(+) = thiamine phosphate + CO2 + diphosphate [RHEA:47844]
  4-methyl-5-(2-phosphooxyethyl)-thiazole + 4-amino-2-methyl-5-(diphosphooxymethyl)pyrimidine + H(+) = thiamine phosphate + diphosphate [RHEA:22328]

Sub-pathway: thiamine diphosphate from thiamine phosphate
Step 1 of 1: thiamine-phosphate kinase (EC 2.7.4.16). Genes: thiL (SCATT_43850, F8JQM2)
  thiamine phosphate + ATP = thiamine diphosphate + ADP [RHEA:15913]

Not placed at a step:
Member: glycine oxidase (EC 1.4.3.19). Genes: SCATT_12280 (F8K0T5)
  glycine + O2 + H2O = glyoxylate + H2O2 + NH4(+) [RHEA:11532]
Member: tRNA uracil 4-sulfurtransferase (EC 2.8.1.4). Genes: thiI (SCATT_p11830, F8JME5)
  [ThiI sulfur-carrier protein]-S-sulfanyl-L-cysteine + a uridine in tRNA + 2 reduced [2Fe-2S]-[ferredoxin] + ATP + H(+) = [ThiI sulfur-carrier protein]-L-cysteine + a 4-thiouridine in tRNA + 2 oxidized [2Fe-2S]-[ferredoxin] + AMP + diphosphate [RHEA:24176]
  [ThiS sulfur-carrier protein]-C-terminal Gly-Gly-AMP + S-sulfanyl-L-cysteinyl-[cysteine desulfurase] + AH2 = [ThiS sulfur-carrier protein]-C-terminal-Gly-aminoethanethioate + L-cysteinyl-[cysteine desulfurase] + A + AMP + 2 H(+) [RHEA:43340]
Member: phosphomethylpyrimidine synthase (EC 4.1.99.17). Genes: thiC (SCATT_31740, F8JTI4)
  5-amino-1-(5-phospho-beta-D-ribosyl)imidazole + S-adenosyl-L-methionine = 4-amino-2-methyl-5-(phosphooxymethyl)pyrimidine + CO + 5'-deoxyadenosine + formate + L-methionine + 3 H(+) [RHEA:24840]
Member: thiazole synthase (EC 2.8.1.10). Genes: thiG (SCATT_12300, F8K0T7)
  [ThiS sulfur-carrier protein]-C-terminal-Gly-aminoethanethioate + 2-iminoacetate + 1-deoxy-D-xylulose 5-phosphate = [ThiS sulfur-carrier protein]-C-terminal Gly-Gly + 2-[(2R,5Z)-2-carboxy-4-methylthiazol-5(2H)-ylidene]ethyl phosphate + 2 H2O + H(+) [RHEA:26297]

Pathway: thiamine diphosphate biosynthesis (cofactor biosynthesis) in Streptantibioticus cattleyicolor NRRL 8057 = DSM 46488.
